Pathway: Lipoic acid metabolism - Camelina sativa (false flax)
KEGG pathway csat00785
Organism: Camelina sativa (false flax) (Eukaryotes > Plants > Eudicots > Mustard family)
Projected from a reference pathway through KEGG orthologs, so not all of it need apply to this organism.
Class: Metabolism > Metabolism of cofactors and vitamins

Pyruvate oxidation, pyruvate => acetyl-CoA (module M00307, complete in this genome):
(1) Pyruvate + Thiamin diphosphate => 2-(alpha-Hydroxyethyl)thiamine diphosphate. Pyruvate + Thiamin diphosphate <=> 2-(alpha-Hydroxyethyl)thiamine diphosphate + CO2 (R00014, EC 1.2.4.1). Catalysed by pyruvate dehydrogenase E1 component subunit alpha: 104700758, 104738684, 104741113, 104750122, 104754254, 104756797, 104776546, 104778522, 104787162, 109124557; pyruvate dehydrogenase E1 component subunit beta: 104725444, 104725587, 104741605, 104757354, 104761069, 104777038, 104781851, 104786102, 104792212.
(2) 2-(alpha-Hydroxyethyl)thiamine diphosphate + Enzyme N6-(lipoyl)lysine <=> [Dihydrolipoyllysine-residue acetyltransferase] S-acetyldihydrolipoyllysine + Thiamin diphosphate (R03270, EC 1.2.4.1). Catalysed by pyruvate dehydrogenase E1 component subunit alpha: 104700758, 104738684, 104741113, 104750122, 104754254, 104756797, 104776546, 104778522, 104787162, 109124557; pyruvate dehydrogenase E1 component subunit beta: 104725444, 104725587, 104741605, 104757354, 104761069, 104777038, 104781851, 104786102, 104792212.
(3) [Dihydrolipoyllysine-residue acetyltransferase] S-acetyldihydrolipoyllysine => Acetyl-CoA + Enzyme N6-(dihydrolipoyl)lysine. Acetyl-CoA + Enzyme N6-(dihydrolipoyl)lysine <=> CoA + [Dihydrolipoyllysine-residue acetyltransferase] S-acetyldihydrolipoyllysine (R02569, EC 2.3.1.12). Catalysed by pyruvate dehydrogenase E2 component (dihydrolipoyllysine-residue acetyltransferase): 104710363, 104711772, 104732699, 104742010, 104742945, 104745661, 104759679, 104760028, 104765193, 104777430, 104778364, 104778698, 104779786, 104781063, 104790207, 104791471.
Alternative to steps 1-3: Pyruvate => Acetyl-CoA. Pyruvate + CoA + NAD+ <=> Acetyl-CoA + CO2 + NADH + H+ (R00209, EC 1.2.1.104). Catalysed by pyruvate dehydrogenase E1 component subunit alpha: 104700758, 104738684, 104741113, 104750122, 104754254, 104756797, 104776546, 104778522, 104787162, 109124557; pyruvate dehydrogenase E1 component subunit beta: 104725444, 104725587, 104741605, 104757354, 104761069, 104777038, 104781851, 104786102, 104792212; dihydrolipoyl dehydrogenase: 104718761, 104732009, 104742309, 104746038, 104746068, MTLPD1 (104759820), 104765540, 104765571, 104777716, 104781785, 104782055; pyruvate dehydrogenase E2 component (dihydrolipoyllysine-residue acetyltransferase): 104710363, 104711772, 104732699, 104742010, 104742945, 104745661, 104759679, 104760028, 104765193, 104777430, 104778364, 104778698, 104779786, 104781063, 104790207, 104791471.
(4) Enzyme N6-(dihydrolipoyl)lysine <=> Enzyme N6-(lipoyl)lysine. Enzyme N6-(dihydrolipoyl)lysine + NAD+ <=> Enzyme N6-(lipoyl)lysine + NADH + H+ (R07618, EC 1.8.1.4). Catalysed by dihydrolipoyl dehydrogenase: 104718761, 104732009, 104742309, 104746038, 104746068, MTLPD1, 104765540, 104765571, 104777716, 104781785, 104782055.

Glycine cleavage system (module M00621, complete in this genome):
(1) Glycine + Lipoylprotein <=> [Protein]-S8-aminomethyldihydrolipoyllysine + CO2 (R03425, EC 1.4.4.2). Catalysed by glycine cleavage system P protein (glycine dehydrogenase): 104703135, 104714074, 104716864, 104721517, 104733159, 104752244.
(2) [Protein]-S8-aminomethyldihydrolipoyllysine + Tetrahydrofolate <=> Dihydrolipoylprotein + 5,10-Methylenetetrahydrofolate + Ammonia (R04125, EC 2.1.2.10). Catalysed by glycine cleavage system T protein (aminomethyltransferase): 104739832, 104755441, 104770626.
(3) Dihydrolipoylprotein <=> Lipoylprotein. Dihydrolipoylprotein + NAD+ <=> Lipoylprotein + NADH + H+ (R03815, EC 1.8.1.4). Catalysed by dihydrolipoyl dehydrogenase: 104718761, 104732009, 104742309, 104746038, 104746068, MTLPD1, 104765540, 104765571, 104777716, 104781785, 104782055.
(4) From the substrate of step 2: Glycine + Tetrahydrofolate => Ammonia + 5,10-Methylenetetrahydrofolate. Glycine + Tetrahydrofolate + NAD+ <=> 5,10-Methylenetetrahydrofolate + Ammonia + CO2 + NADH + H+ (R01221, EC 1.4.1.27). Catalysed by glycine cleavage system P protein (glycine dehydrogenase): 104703135, 104714074, 104716864, 104721517, 104733159, 104752244; dihydrolipoyl dehydrogenase: 104718761, 104732009, 104742309, 104746038, 104746068, MTLPD1, 104765540, 104765571, 104777716, 104781785, 104782055; glycine cleavage system T protein (aminomethyltransferase): 104739832, 104755441, 104770626; glycine cleavage system H protein: 104706196, 104735938, 104741846, 104757616, 104770223, 104777278, 104781911, 104781940, 104786017, 104786041, 104792264, 104792293.

Lipoic acid biosynthesis, plants and bacteria, octanoyl-ACP => dihydrolipoyl-E2/H (module M00881, complete in this genome):
(1) Octanoyl-[acp] => [Lipoyl-carrier protein E2]-N6-octanoyl-L-lysine. Octanoyl-[acp] + Lipoyl-carrier protein E2 <=> [Lipoyl-carrier protein E2]-N6-octanoyl-L-lysine + Acyl-carrier protein (R12427, EC 2.3.1.181). Catalysed by lipoyl(octanoyl) transferase: 104742266, 104758054, 104777684.
(2) [Lipoyl-carrier protein E2]-N6-octanoyl-L-lysine => Enzyme N6-(dihydrolipoyl)lysine. Reaction R12423. No gene is listed for this step.
(3) From the substrate of step 1: Octanoyl-[acp] => [Glycine cleavage system H]-N6-octanoyl-L-lysine. Octanoyl-[acp] + Glycine cleavage system H <=> [Glycine cleavage system H]-N6-octanoyl-L-lysine + Acyl-carrier protein (R12428, EC 2.3.1.181). Catalysed by lipoyl(octanoyl) transferase: 104742266, 104758054, 104777684.
(4) [Glycine cleavage system H]-N6-octanoyl-L-lysine => Dihydrolipoylprotein. Reaction R12424. No gene is listed for this step.

Further reactions:
Links Enzyme N6-(dihydrolipoyl)lysine + 2-Methylpropanoyl-CoA and [Dihydrolipoyllysine-residue (2-methylpropanoyl)transferase] S-(2-methylpropanoyl)dihydrolipoyllysine. 2-Methylpropanoyl-CoA + Enzyme N6-(dihydrolipoyl)lysine <=> CoA + [Dihydrolipoyllysine-residue (2-methylpropanoyl)transferase] S-(2-methylpropanoyl)dihydrolipoyllysine (R02662, EC 2.3.1.168). Catalysed by 2-oxoisovalerate dehydrogenase E2 component (dihydrolipoyl transacylase): 104728014, 104744861, 104764392.
Links Enzyme N6-(dihydrolipoyl)lysine + (S)-2-Methylbutanoyl-CoA and [Dihydrolipoyllysine-residue (2-methylpropanoyl)transferase] S-(2-methylbutanoyl)dihydrolipoyllysine. (S)-2-Methylbutanoyl-CoA + Enzyme N6-(dihydrolipoyl)lysine <=> CoA + [Dihydrolipoyllysine-residue (2-methylpropanoyl)transferase] S-(2-methylbutanoyl)dihydrolipoyllysine (R03174, EC 2.3.1.168). Catalysed by 2-oxoisovalerate dehydrogenase E2 component (dihydrolipoyl transacylase): 104728014, 104744861, 104764392.
Links Enzyme N6-(dihydrolipoyl)lysine + 3-Methylbutanoyl-CoA and [Dihydrolipoyllysine-residue (2-methylpropanoyl)transferase] S-(3-methylbutanoyl)dihydrolipoyllysine. 3-Methylbutanoyl-CoA + Enzyme N6-(dihydrolipoyl)lysine <=> CoA + [Dihydrolipoyllysine-residue (2-methylpropanoyl)transferase] S-(3-methylbutanoyl)dihydrolipoyllysine (R04097, EC 2.3.1.168). Catalysed by 2-oxoisovalerate dehydrogenase E2 component (dihydrolipoyl transacylase): 104728014, 104744861, 104764392.
2-Oxoglutarate + Thiamin diphosphate => 3-Carboxy-1-hydroxypropyl-ThPP. 2-Oxoglutarate + Thiamin diphosphate <=> 3-Carboxy-1-hydroxypropyl-ThPP + CO2 (R00621, EC 1.2.4.2). Catalysed by 2-oxoglutarate dehydrogenase E1 component: 104712173, 104727236, 104744208, 104762761, 104781423, 104791830.
3-Carboxy-1-hydroxypropyl-ThPP + Enzyme N6-(lipoyl)lysine <=> [Dihydrolipoyllysine-residue succinyltransferase] S-succinyldihydrolipoyllysine + Thiamin diphosphate (R03316, EC 1.2.4.2). Catalysed by 2-oxoglutarate dehydrogenase E1 component: 104712173, 104727236, 104744208, 104762761, 104781423, 104791830.
Links Thiamin diphosphate + 3-Methyl-2-oxobutanoic acid and 2-Methyl-1-hydroxypropyl-ThPP. 3-Methyl-2-oxobutanoic acid + Thiamin diphosphate <=> 2-Methyl-1-hydroxypropyl-ThPP + CO2 (R07599, EC 1.2.4.4). Catalysed by 2-oxoisovalerate dehydrogenase E1 component subunit alpha: 104708190, 104756499, 104769110, 104776259; 2-oxoisovalerate dehydrogenase E1 component subunit beta: 104758830.
Links 2-Methyl-1-hydroxypropyl-ThPP + Enzyme N6-(lipoyl)lysine and Thiamin diphosphate + [Dihydrolipoyllysine-residue (2-methylpropanoyl)transferase] S-(2-methylpropanoyl)dihydrolipoyllysine. 2-Methyl-1-hydroxypropyl-ThPP + Enzyme N6-(lipoyl)lysine <=> [Dihydrolipoyllysine-residue (2-methylpropanoyl)transferase] S-(2-methylpropanoyl)dihydrolipoyllysine + Thiamin diphosphate (R07600, EC 1.2.4.4). Catalysed by 2-oxoisovalerate dehydrogenase E1 component subunit alpha: 104708190, 104756499, 104769110, 104776259; 2-oxoisovalerate dehydrogenase E1 component subunit beta: 104758830.
Links Thiamin diphosphate + 4-Methyl-2-oxopentanoate and 3-Methyl-1-hydroxybutyl-ThPP. 4-Methyl-2-oxopentanoate + Thiamin diphosphate <=> 3-Methyl-1-hydroxybutyl-ThPP + CO2 (R07601, EC 1.2.4.4). Catalysed by 2-oxoisovalerate dehydrogenase E1 component subunit alpha: 104708190, 104756499, 104769110, 104776259; 2-oxoisovalerate dehydrogenase E1 component subunit beta: 104758830.
Links 3-Methyl-1-hydroxybutyl-ThPP + Enzyme N6-(lipoyl)lysine and Thiamin diphosphate + [Dihydrolipoyllysine-residue (2-methylpropanoyl)transferase] S-(3-methylbutanoyl)dihydrolipoyllysine. 3-Methyl-1-hydroxybutyl-ThPP + Enzyme N6-(lipoyl)lysine <=> [Dihydrolipoyllysine-residue (2-methylpropanoyl)transferase] S-(3-methylbutanoyl)dihydrolipoyllysine + Thiamin diphosphate (R07602, EC 1.2.4.4). Catalysed by 2-oxoisovalerate dehydrogenase E1 component subunit alpha: 104708190, 104756499, 104769110, 104776259; 2-oxoisovalerate dehydrogenase E1 component subunit beta: 104758830.
Links Thiamin diphosphate + (S)-3-Methyl-2-oxopentanoic acid and 2-Methyl-1-hydroxybutyl-ThPP. (S)-3-Methyl-2-oxopentanoic acid + Thiamin diphosphate <=> 2-Methyl-1-hydroxybutyl-ThPP + CO2 (R07603, EC 1.2.4.4). Catalysed by 2-oxoisovalerate dehydrogenase E1 component subunit alpha: 104708190, 104756499, 104769110, 104776259; 2-oxoisovalerate dehydrogenase E1 component subunit beta: 104758830.
Links 2-Methyl-1-hydroxybutyl-ThPP + Enzyme N6-(lipoyl)lysine and Thiamin diphosphate + [Dihydrolipoyllysine-residue (2-methylpropanoyl)transferase] S-(2-methylbutanoyl)dihydrolipoyllysine. 2-Methyl-1-hydroxybutyl-ThPP + Enzyme N6-(lipoyl)lysine <=> [Dihydrolipoyllysine-residue (2-methylpropanoyl)transferase] S-(2-methylbutanoyl)dihydrolipoyllysine + Thiamin diphosphate (R07604, EC 1.2.4.4). Catalysed by 2-oxoisovalerate dehydrogenase E1 component subunit alpha: 104708190, 104756499, 104769110, 104776259; 2-oxoisovalerate dehydrogenase E1 component subunit beta: 104758830.
[Dihydrolipoyllysine-residue succinyltransferase] S-glutaryldihydrolipoyllysine => Enzyme N6-(dihydrolipoyl)lysine + Glutaryl-CoA. Glutaryl-CoA + Enzyme N6-(dihydrolipoyl)lysine <=> CoA + [Dihydrolipoyllysine-residue succinyltransferase] S-glutaryldihydrolipoyllysine (R02571, EC 2.3.1.61). Catalysed by 2-oxoglutarate dehydrogenase E2 component (dihydrolipoamide succinyltransferase): 104717542, 104722241, 104726040, 104730699, 104731352, 104761529.
[Dihydrolipoyllysine-residue succinyltransferase] S-succinyldihydrolipoyllysine => Succinyl-CoA + Enzyme N6-(dihydrolipoyl)lysine. Succinyl-CoA + Enzyme N6-(dihydrolipoyl)lysine <=> CoA + [Dihydrolipoyllysine-residue succinyltransferase] S-succinyldihydrolipoyllysine (R02570, EC 2.3.1.61). Catalysed by 2-oxoglutarate dehydrogenase E2 component (dihydrolipoamide succinyltransferase): 104717542, 104722241, 104726040, 104730699, 104731352, 104761529.

Modules complete in this genome:
Glycine cleavage system (M00621)
Pyruvate oxidation, pyruvate => acetyl-CoA (M00307)
Lipoic acid biosynthesis, plants and bacteria, octanoyl-ACP => dihydrolipoyl-E2/H (M00881)
